# Two-component system - Erwinia rhapontici
KEGG pathway erp02020
Organism: Erwinia rhapontici (Prokaryotes > Bacteria > Enterobacteria > Erwinia)
The steps and any description are KEGG's general ones. This genome's genes are matched to them by orthology.
Class: Environmental Information Processing > Signal transduction

[Interactions and regulation (reference wiring, genes placed by orthology)]
Orthophosphate is linked to phoR (relation type not given).
phoR activates phoB by phosphorylation.
phoB induces expression of phoA.
Nitrate/Nitrite is linked to narQ (relation type not given).
narQ activates narL by phosphorylation.
narL represses expression of frdA, LJN55_20875 [frdB], frdC and frdD.
narL induces expression of LJN55_18020 [narG], narH and narI.
Magnesium cation is linked to phoQ (relation type not given).
phoQ activates phoP by phosphorylation.
Polymyxin B is linked to phoQ (relation type not given).
Potassium cation is linked to envZ (relation type not given).
envZ activates ompR by phosphorylation.
ompR induces expression of ompC.
rstB activates rstA by phosphorylation.
cpxA activates cpxR by phosphorylation.
cpxR induces expression of degP and mzrA.
mzrA activates envZ.
creC activates creB by phosphorylation.
D-Glucose is linked to the complex of rcsC + rcsF (relation type not given).
The complex of rcsC + rcsF activates rcsD by phosphorylation.
rcsD activates rcsA by phosphorylation.
sdiA activates uvrY.
csrA induces expression of barA.
barA activates uvrY by phosphorylation.
baeS activates baeR by phosphorylation.
baeR induces expression of mdtD and acrD.
baeR represses expression of LJN55_15300 [mdtA]/LJN55_18465 [mdtA], LJN55_15305 [mdtB]/LJN55_18460 [mdtB] and mdtC/LJN55_18455 [mdtC].
pmrA induces expression of arnB.
L-Noradrenaline/L-Adrenaline activates qseC.
Potassium cation activates kdpD.
kdpD activates kdpE by phosphorylation.
kdpE induces expression of kdpA, kdpB, kdpC and kdpF.
Ubiquinone/Menaquinone/2-Demethylmenaquinone inhibits arcB.
arcB activates arcA by phosphorylation.
tctD induces expression of LJN55_16175 [tctA], LJN55_16170 [tctB] and LJN55_16165 [tctC].
glnD activates glnB.
glnB activates glnL.
glnL activates glnG by phosphorylation.
glnG induces expression of glnA.
Nitrogen is linked to glnL (relation type not given).
L-Noradrenaline/L-Adrenaline is linked to qseC (relation type not given).
The complex of cheA + LJN55_03100 [aer] group (LJN55_03100 [aer], LJN55_13490 [tsr], LJN55_13495 [tsr], LJN55_13500 [tsr], LJN55_09020 [mcp], LJN55_13325 [mcp], LJN55_17540 [mcp]) + cheW activates cheY and LJN55_13475 [cheB] by phosphorylation.
LJN55_13475 [cheB] inhibits LJN55_03100 [aer] group by demethylation.
cheR activates LJN55_03100 [aer] group by methylation.
btsR induces expression of LJN55_03980 [btsT].

[Genes]
frdA (LJN55_20870): fumarate reductase (quinol) flavoprotein subunit [K00244; EC 1.3.5.1]
LJN55_20875: succinate dehydrogenase/fumarate reductase iron-sulfur subunit [K00245; EC 1.3.5.1]
frdC (LJN55_20880): fumarate reductase subunit FrdC [K00246]
frdD (LJN55_20885): fumarate reductase subunit FrdD [K00247]
LJN55_18020: nitrate reductase subunit alpha [K00370; EC 1.7.5.1, 1.7.99.-]
narH (LJN55_18015): nitrate reductase subunit beta [K00371; EC 1.7.5.1, 1.7.99.-]
narI (LJN55_18005): respiratory nitrate reductase subunit gamma [K00374; EC 1.7.5.1, 1.7.99.-]
cydX (LJN55_06425): cytochrome bd-I ubiquinol oxidase subunit X [K00424; EC 7.1.1.7]
cydB (LJN55_05990): cytochrome bd ubiquinol oxidase subunit II [K00426; EC 7.1.1.7]
cydB (LJN55_06420): cytochrome bd ubiquinol oxidase subunit II [K00426; EC 7.1.1.7]
cheR (LJN55_13480): chemotaxis protein methyltransferase CheR [K00575; EC 2.1.1.80]
LJN55_19165: thiolase family protein [K00626; EC 2.3.1.9]
glnD (LJN55_18870): [protein-PII] uridylyltransferase [K00990; EC 2.7.7.59]
phoA (LJN55_13675): alkaline phosphatase [K01077; EC 3.1.3.1]
glsB (LJN55_11200): glutaminase B [K01425; EC 3.5.1.2]
kdpF (LJN55_00935): potassium-transporting ATPase KdpF subunit [K01545]
kdpA (LJN55_00940): potassium-transporting ATPase potassium-binding subunit [K01546]
kdpB (LJN55_00945): potassium-transporting ATPase ATP-binding subunit [K01547; EC 7.2.2.6]
kdpC (LJN55_00950): potassium-transporting ATPase KdpC subunit [K01548]
wecB (LJN55_22160): UDP-N-acetylglucosamine 2-epimerase (non-hydrolyzing) [K01791; EC 5.1.3.14]
glnA (LJN55_23045): glutamate--ammonia ligase [K01915; EC 6.3.1.2]
LJN55_15245: polysaccharide export protein [K01991]
LJN55_04925: PstS family phosphate ABC transporter substrate-binding protein [K02040]
pstS (LJN55_23305): phosphate ABC transporter substrate-binding protein PstS [K02040]
dnaA (LJN55_00005): chromosomal replication initiator protein [K02313]
flgM (LJN55_08265): negative regulator of flagellin synthesis FlgM [K02398]
flhC (LJN55_13525): flagellar transcriptional activator FlhC [K02402]
flhD (LJN55_13530): flagellar transcriptional activator FlhD [K02403]
wecC (LJN55_22155): UDP-N-acetyl-D-mannosamine dehydrogenase [K02472; EC 1.1.1.336]
motA (LJN55_13520): flagellar motor stator protein MotA [K02556]
rpoN (LJN55_02530): RNA polymerase sigma-54 factor [K03092]
LJN55_09020: methyl-accepting chemotaxis protein [K03406]
LJN55_13325: methyl-accepting chemotaxis protein [K03406]
LJN55_17540: methyl-accepting chemotaxis protein [K03406]
cheA (LJN55_13510): two-component system, chemotaxis family, sensor kinase CheA [K03407; EC 2.7.13.3]
cheW (LJN55_13505): purine-binding chemotaxis protein CheW [K03408]
LJN55_13475: chemotaxis response regulator protein-glutamate methylesterase [K03412; EC 3.1.1.61, 3.5.1.44]
cheY (LJN55_13470): two-component system, chemotaxis family, chemotaxis protein CheY [K03413]
csrA (LJN55_17930): carbon storage regulator [K03563]
LJN55_03100: methyl-accepting chemotaxis protein [K03776]
glnB (LJN55_17395): nitrogen regulatory protein P-II 1 [K04751]
degP (LJN55_18885): serine protease Do [K04771; EC 3.4.21.107]
LJN55_13490: methyl-accepting chemotaxis protein [K05874]
LJN55_13495: methyl-accepting chemotaxis protein [K05874]
LJN55_13500: methyl-accepting chemotaxis protein [K05874]
rcsF (LJN55_18715): RcsF protein [K06080]
uraH (LJN55_04480): hydroxyisourate hydrolase [K07127; EC 3.5.2.17]
uraH (LJN55_21715): hydroxyisourate hydrolase [K07127; EC 3.5.2.17]
msrP (LJN55_02345): methionine sulfoxide reductase catalytic subunit [K07147; EC 1.8.-.-]
LJN55_00875: fimbrial biogenesis outer membrane usher protein [K07347]
LJN55_03375: fimbria/pilus outer membrane usher protein [K07347]
LJN55_16200: fimbrial biogenesis outer membrane usher protein [K07347]
LJN55_19700: fimbrial biogenesis outer membrane usher protein [K07347]
phoR (LJN55_04920): two-component system, OmpR family, phosphate regulon sensor histidine kinase PhoR [K07636; EC 2.7.13.3]
phoQ (LJN55_09630): two-component system, OmpR family, sensor histidine kinase PhoQ [K07637; EC 2.7.13.3]
envZ (LJN55_01745): two-component system, OmpR family, osmolarity sensor histidine kinase EnvZ [K07638; EC 2.7.13.3]
rstB (LJN55_12565): two-component system, OmpR family, sensor histidine kinase RstB [K07639; EC 2.7.13.3]
cpxA (LJN55_22765): two-component system, OmpR family, sensor histidine kinase CpxA [K07640; EC 2.7.13.3]
creC (LJN55_18610): two-component system, OmpR family, sensor histidine kinase CreC [K07641; EC 2.7.13.3]
baeS (LJN55_15320): two-component system, OmpR family, sensor histidine kinase BaeS [K07642; EC 2.7.13.3]
qseC (LJN55_23180): two-component system, OmpR family, sensor histidine kinase QseC [K07645; EC 2.7.13.3]
kdpD (LJN55_00955): two-component system, OmpR family, sensor histidine kinase KdpD [K07646; EC 2.7.13.3]
arcB (LJN55_02500): two-component system, OmpR family, aerobic respiration control sensor histidine kinase ArcB [K07648; EC 2.7.13.3]
phoB (LJN55_04915): two-component system, OmpR family, phosphate regulon response regulator PhoB [K07657]
ompR (LJN55_01740): two-component system, OmpR family, phosphate regulon response regulator OmpR [K07659]
phoP (LJN55_09635): two-component system, OmpR family, response regulator PhoP [K07660]
rstA (LJN55_12560): two-component system, OmpR family, response regulator RstA [K07661]
cpxR (LJN55_22760): two-component system, OmpR family, response regulator CpxR [K07662]
creB (LJN55_18615): two-component system, OmpR family, catabolic regulation response regulator CreB [K07663]
baeR (LJN55_15325): two-component system, OmpR family, response regulator BaeR [K07664]
kdpE (LJN55_06310): two-component system, OmpR family, KDP operon response regulator KdpE [K07667]
narQ (LJN55_17030): two-component system, NarL family, nitrate/nitrite sensor histidine kinase NarQ [K07674; EC 2.7.13.3]
rcsD (LJN55_15795): two-component system, NarL family, sensor histidine kinase RcsD [K07676; EC 2.7.13.3]
rcsC (LJN55_15805): two-component system, NarL family, capsular synthesis sensor histidine kinase RcsC [K07677; EC 2.7.13.3]
barA (LJN55_18250): two-component system, NarL family, sensor histidine kinase BarA [K07678; EC 2.7.13.3]
narL (LJN55_18030): two-component system, NarL family, nitrate/nitrite response regulator NarL [K07684]
uvrY (LJN55_07905): two-component system, NarL family, invasion response regulator UvrY [K07689]
dcuR (LJN55_09885): two-component system, CitB family, response regulator DcuR [K07703]
glnL (LJN55_23050): two-component system, NtrC family, nitrogen regulation sensor histidine kinase GlnL [K07708; EC 2.7.13.3]
glnG (LJN55_23055): two-component system, NtrC family, nitrogen regulation response regulator GlnG [K07712]
glrR (LJN55_17400): two-component system, NtrC family, response regulator GlrR [K07715]
pmrA (LJN55_02660): two-component system, OmpR family, response regulator BasR [K07771]
arcA (LJN55_19780): two-component system, OmpR family, aerobic respiration control protein ArcA [K07773]
tctD (LJN55_16160): two-component system, OmpR family, response regulator TctD [K07774]
rcsA (LJN55_08505): LuxR family transcriptional regulator, capsular biosynthesis positive transcription factor [K07781]
sdiA (LJN55_07885): LuxR family transcriptional regulator, quorum-sensing system regulator SdiA [K07782]
LJN55_15305: MdtB/MuxB family multidrug efflux RND transporter permease subunit [K07788]
LJN55_18460: efflux RND transporter permease subunit [K07788]
mdtC (LJN55_15310): multidrug efflux RND transporter permease subunit MdtC [K07789]
LJN55_18455: multidrug efflux RND transporter permease subunit [K07789]
LJN55_16175: tripartite tricarboxylate transporter permease [K07793]
LJN55_16170: tripartite tricarboxylate transporter TctB family protein [K07794]
LJN55_16165: tripartite tricarboxylate transporter substrate binding protein [K07795]
LJN55_15300: MdtA/MuxA family multidrug efflux RND transporter periplasmic adaptor subunit [K07799]
LJN55_18465: MdtA/MuxA family multidrug efflux RND transporter periplasmic adaptor subunit [K07799]
arnB (LJN55_05930): UDP-4-amino-4-deoxy-L-arabinose-oxoglutarate aminotransferase [K07806; EC 2.6.1.87]
LJN55_16660: oxalate/formate antiport family MFS transporter [K08177]
ompC (LJN55_15760): porin OmpC [K09475]
ompC (LJN55_07590): porin OmpC [K09476]
LJN55_06160: amino acid ABC transporter substrate-binding protein [K10001]
gltK (LJN55_06150): glutamate/aspartate ABC transporter permease GltK [K10002]
LJN55_06155: amino acid ABC transporter permease [K10003]
LJN55_06145: amino acid ABC transporter ATP-binding protein [K10004; EC 7.4.2.1]
crp (LJN55_01875): CRP/FNR family transcriptional regulator, cyclic AMP receptor protein [K10914]
LJN55_00625: dicarboxylate/amino acid:cation symporter [K11103]
tolC (LJN55_03205): outer membrane channel protein TolC [K12340]
LJN55_07890: autoinducer synthase [K13061; EC 2.3.1.184]
wzc (LJN55_15235): tyrosine-protein kinase Wzc [K16692; EC 2.7.10.3]
msrQ (LJN55_02340): methionine sulfoxide reductase heme-binding subunit [K17247]
acrD (LJN55_17040): multidrug efflux RND transporter permease AcrD [K18324]
mdtD (LJN55_15315): multidrug transporter subunit MdtD [K18326]
LJN55_03870: TonB-dependent siderophore receptor [K19611]
LJN55_03980: carbon starvation protein A [K23676]
mzrA (LJN55_20435): modulator protein MzrA [K25864]
btsR (LJN55_03965): two-component system, LytTR family, low-concentration pyruvate response regulator [K27883]
